CTP biosynthesis via salvage pathway in Mystacornis crossleyi

Class: Pyrimidine metabolism. Proteins placed by automatic annotation (unreviewed entries).

Sub-pathway: CTP from cytidine
Step 1 of 3: uridine/cytidine kinase (EC 2.7.1.48). Genes: Uck2 (MYSCRO_R02022, A0A7L2S6W2)
  uridine + ATP = UMP + ADP + H(+) [RHEA:16825]
  cytidine + ATP = CMP + ADP + H(+) [RHEA:24674]
Step 1 of 3: uridine/cytidine kinase (EC 2.7.1.48). Genes: Uck1 (MYSCRO_R05689, A0A7L2SRH2)
  cytidine + ATP = CMP + ADP + H(+) [RHEA:24674]
  uridine + ATP = UMP + ADP + H(+) [RHEA:16825]
